Protoheme biosynthesis in Leucobacter luti

Class: Porphyrin-containing compound metabolism. Proteins placed by automatic annotation (unreviewed entries).

Member: coproporphyrin ferrochelatase (EC 4.99.1.9). Genes: cpfC (EDF62_2725, A0A4R6RTB3), cpfC (EV139_2294, A0A4V6MCK3)
  Fe-coproporphyrin III + 2 H(+) = coproporphyrin III + Fe(2+) [RHEA:49572]
